# RNA processing > pre-mRNA splicing > U12-type-intron-specific minor spliceosome > U11/U12 small nuclear ribonucleoprotein particle (snRNP) > RNA chaperone (U11/U12-31K)

Organism: Zea mays
Source: MapMan bin assignment (PLAZA 5.0)

Genes assigned to this bin (1):
- LOC100283922 (RNA binding protein)

Identifier: 16.2.4.2.3
Parent bin: RNA processing > pre-mRNA splicing > U12-type-intron-specific minor spliceosome > U11/U12 small nuclear ribonucleoprotein particle (snRNP)
